RIG-I-like receptor signaling pathway - Emydura macquarii macquarii (eastern short-necked turtle)
KEGG pathway emq04622
Organism: Emydura macquarii macquarii (eastern short-necked turtle) (Eukaryotes > Animals > Reptiles > Testudines)
The steps and any description are KEGG's general ones. This genome's genes are matched to them by orthology.
Only part of this genome's gene assignments is listed here.
Class: Organismal Systems > Immune system

## Interactions and regulation (reference wiring, genes placed by orthology)
- Key: -> activation, -| inhibition, => induced expression, =| repressed expression, --- binding, -+- dissociation, ..> indirect effect, -/- lost interaction, ... state change.
- TRIM25/137152686 [TRIM25] -> RIGI (ubiquitination)
- the complex of ATG5 + ATG12 --- RIGI
- DDX3X --- TBK1
- PIN1 --- IRF3
- ADAR -| RNA
- TKFC -| IFIH1
- TRADD --- TRAF3; TANK; the complex of FADD + RIPK1
- TRAF3 --- TANK
- TANK -> IKBKG
- the complex of TBK1 + IKBKG -> IRF3 (phosphorylation)
- TRAF2/137161170 [TRAF2] -> MAP3K7
- MAP3K7 -> RELA/137166471 [NFKB1]; MAPK14 group (MAPK14, MAPK13, MAPK11, MAPK12) (indirect effect)
- RELA/137166471 [NFKB1] => TNF; IL12A/IL12B; 137159182 [CXCL10]
- FADD -> the complex of CASP8/137153493 [CASP8] + CASP10
- the complex of CASP8/137153493 [CASP8] + CASP10 -> the complex of CHUK + IKBKB + IKBKG (indirect effect)
- IKBKB phosphorylates NFKBIB/NFKBIA
- NFKBIB/NFKBIA -+- RELA/137166471 [NFKB1]

## Genes
- TKFC (137148613): triose/dihydroxyacetone kinase / FAD-AMP lyase (cyclizing) [K00863; EC 2.7.1.28, 2.7.1.29, 4.6.1.15]
- FADD (137159741): FAS-associated death domain protein [K02373]
- 137166471: nuclear factor NF-kappa-B p105 subunit [K02580]
- NFKBIB (137158813): NF-kappa-B inhibitor beta [K02581]
- RIPK1 (137162703): receptor-interacting serine/threonine-protein kinase 1 [K02861; EC 2.7.11.1]
- TNF (137161142): tumor necrosis factor superfamily, member 2 [K03156]
- TRADD (137154252): tumor necrosis factor receptor type 1-associated DEATH domain protein [K03171]
- 137161170: TNF receptor-associated factor 2 [K03173; EC 2.3.2.27]
- TRAF2 (137162025): TNF receptor-associated factor 2 [K03173; EC 2.3.2.27]
- TRAF3 (137157627): TNF receptor-associated factor 3 [K03174]
- CASP8 (137153492): caspase 8 [K04398; EC 3.4.22.61]
- 137153493: caspase 8 [K04398; EC 3.4.22.61]
- CASP10 (137153495): caspase 10 [K04400; EC 3.4.22.63]
- MAP3K7 (137141206): mitogen-activated protein kinase kinase kinase 7 [K04427; EC 2.7.11.25]
- MAPK8 (137147139): mitogen-activated protein kinase 8/9/10 (c-Jun N-terminal kinase) [K04440; EC 2.7.11.24]
- MAPK10 (137159006): mitogen-activated protein kinase 8/9/10 (c-Jun N-terminal kinase) [K04440; EC 2.7.11.24]
- MAPK9 (137165487): mitogen-activated protein kinase 8/9/10 (c-Jun N-terminal kinase) [K04440; EC 2.7.11.24]
- MAPK14 (137142463): p38 MAP kinase [K04441; EC 2.7.11.24]
- MAPK13 (137142476): p38 MAP kinase [K04441; EC 2.7.11.24]
- MAPK11 (137163888): p38 MAP kinase [K04441; EC 2.7.11.24]
- MAPK12 (137163890): p38 MAP kinase [K04441; EC 2.7.11.24]
- CHUK (137146942): inhibitor of nuclear factor kappa-B kinase subunit alpha [K04467; EC 2.7.11.10]
- NFKBIA (137143920): NF-kappa-B inhibitor alpha [K04734]
- RELA (137150272): transcription factor p65 [K04735]
- IL12A (137141316): interleukin 12A [K05406]
- TBK1 (137163788): TANK-binding kinase 1 [K05410; EC 2.7.11.10]
- IRF3 (137155791): interferon regulatory factor 3 [K05411]
- IL12B (137165510): interleukin 12B [K05425]
- IKBKB (137151238): inhibitor of nuclear factor kappa-B kinase subunit beta [K07209; EC 2.7.11.10]
- IKBKG (137152346): inhibitor of nuclear factor kappa-B kinase subunit gamma [K07210]
- ATG12 (137167094): ubiquitin-like protein ATG12 [K08336]
- ATG5 (137152055): autophagy-related protein 5 [K08339]
- PIN1 (137161405): peptidyl-prolyl cis-trans isomerase NIMA-interacting 1 [K09578; EC 5.2.1.8]
- TRIM25 (137152641): tripartite motif-containing protein 25 [K10652; EC 2.3.2.27]
- 137152686: tripartite motif-containing protein 25 [K10652; EC 2.3.2.27]
- DDX3X (137150991): ATP-dependent RNA helicase DDX3X [K11594; EC 5.6.2.7]
- RIGI (137156405): ATP-dependent RNA helicase DDX58 [K12646; EC 5.6.2.6]
- IFIH1 (137153701): interferon-induced helicase C domain-containing protein 1 [K12647; EC 5.6.2.6]
- TANK (137153708): TRAF family member-associated NF-kappa-B activator [K12650]
- NLRX1 (137164340): NLR family member X1 [K12653]
- 137159182: C-X-C motif chemokine 10 [K12671]
- ADAR (137147272): double-stranded RNA-specific adenosine deaminase [K12968; EC 3.5.4.37]
- ZNFX1 (137156903): NFX1-type zinc finger-containing protein 1 [K27391]
- 137161052: NFX1-type zinc finger-containing protein 1 [K27391]
